Triacylglycerol biosynthesis in Sphingopyxis witflariensis

Class: Glycerolipid metabolism. Proteins placed by automatic annotation (unreviewed entries).

Member: diacylglycerol O-acyltransferase (EC 2.3.1.20). Genes: CDQ91_11420 (A0A246JUB2), CDQ91_14265 (A0A2D0AMV4)
  an acyl-CoA + a 1,2-diacyl-sn-glycerol = a triacyl-sn-glycerol + CoA [RHEA:10868]
